# Redox homeostasis > thiol-based redox regulation > peroxiredoxin activities

Organism: Ceratophyllum demersum
Source: MapMan bin assignment (PLAZA 5.0)

Redox homeostasis > thiol-based redox regulation > peroxiredoxin activities > typical 2-Cys peroxiredoxin (2-CysPrx) (2):
CDE02G0304, CDE08G1016

Redox homeostasis > thiol-based redox regulation > peroxiredoxin activities > atypical 2-Cys peroxiredoxin (PrxQ) (2):
CDE11G0438 CDE05G1003

Redox homeostasis > thiol-based redox regulation > peroxiredoxin activities > 1-Cys peroxiredoxin (1-CysPrx) (1):
CDE02G0842

Redox homeostasis > thiol-based redox regulation > peroxiredoxin activities > type-2 peroxiredoxin (PrxII) (4):
- CDE02G1984
- CDE02G4074
- CDE04G0847
- CDE10G0183

Identifier: 10.4.2
Parent bin: Redox homeostasis > thiol-based redox regulation
Child terms with annotated genes: Redox homeostasis > thiol-based redox regulation > peroxiredoxin activities > typical 2-Cys peroxiredoxin (2-CysPrx) (2); Redox homeostasis > thiol-based redox regulation > peroxiredoxin activities > atypical 2-Cys peroxiredoxin (PrxQ) (2); Redox homeostasis > thiol-based redox regulation > peroxiredoxin activities > 1-Cys peroxiredoxin (1-CysPrx) (1); Redox homeostasis > thiol-based redox regulation > peroxiredoxin activities > type-2 peroxiredoxin (PrxII) (4)
